Alpha-ribazole biosynthesis in Mycolicibacterium neworleansense

Class: Nucleoside biosynthesis. Proteins placed by automatic annotation (unreviewed entries).

Sub-pathway: alpha-ribazole from 5,6-dimethylbenzimidazole
Step 1 of 2: nicotinate-nucleotide--dimethylbenzimidazole phosphoribosyltransferase (EC 2.4.2.21). Genes: cobT (BN2156_00601, A0A0H5RJ33)
  5,6-dimethylbenzimidazole + nicotinate beta-D-ribonucleotide = alpha-ribazole 5'-phosphate + nicotinate + H(+) [RHEA:11196]
